Protein homeostasis > ubiquitin-proteasome system > ubiquitin-fold protein deconjugation > RUB deconjugation
Oryza brachyantha, MapMan bin assignment (PLAZA 5.0)

Identifier: 19.2.3.3
Parent bin: Protein homeostasis > ubiquitin-proteasome system > ubiquitin-fold protein deconjugation
Child terms with annotated genes: Protein homeostasis > ubiquitin-proteasome system > ubiquitin-fold protein deconjugation > RUB deconjugation > COP9 signalosome complex (8); Protein homeostasis > ubiquitin-proteasome system > ubiquitin-fold protein deconjugation > RUB deconjugation > deneddylase activities (6)

Protein homeostasis > ubiquitin-proteasome system > ubiquitin-fold protein deconjugation > RUB deconjugation > COP9 signalosome complex (8):
- OB03G11270
- LOC102715012 (COP9 signalosome complex subunit 5)
- LOC102716768 (COP9 signalosome complex subunit 4)
- OB08G26420
- LOC102709918 (COP9 signalosome complex subunit 8)
- LOC102714024 (COP9 signalosome complex subunit 7)
- LOC102712940 (COP9 signalosome complex subunit 2)
- LOC102721100 (COP9 signalosome complex subunit 3)

Protein homeostasis > ubiquitin-proteasome system > ubiquitin-fold protein deconjugation > RUB deconjugation > deneddylase activities (6):
- LOC102703008 (ubiquitin carboxyl-terminal hydrolase 2)
- LOC102705430 (ubiquitin carboxyl-terminal hydrolase 3-like)
- LOC102710014 (ubiquitin carboxyl-terminal hydrolase 3-like)
- LOC102713518 (ubiquitin carboxyl-terminal hydrolase 2-like)
- LOC102716756 (ubiquitin carboxyl-terminal hydrolase 3-like)
- OB0102G10020
